IMP biosynthesis via de novo pathway in Fusarium circinatum

Class: Purine metabolism. Proteins placed by automatic annotation (unreviewed entries).

Sub-pathway: 5-amino-1-(5-phospho-D-ribosyl)imidazole from N(2)-formyl-N(1)-(5-phospho-D-ribosyl)glycinamide
Step 1 of 2: phosphoribosylformylglycinamidine synthase (EC 6.3.5.3). Genes: FCIRC_6629 (A0A8H5TYY8)
  N(2)-formyl-N(1)-(5-phospho-beta-D-ribosyl)glycinamide + L-glutamine + ATP + H2O = 2-formamido-N(1)-(5-O-phospho-beta-D-ribosyl)acetamidine + L-glutamate + ADP + phosphate + H(+) [RHEA:17129]
Step 2 of 2: phosphoribosylformylglycinamidine cyclo-ligase (EC 6.3.3.1). Genes: FCIRC_4512 (A0A8H5U6Z4)
  2-formamido-N(1)-(5-O-phospho-beta-D-ribosyl)acetamidine + ATP = 5-amino-1-(5-phospho-beta-D-ribosyl)imidazole + ADP + phosphate + H(+) [RHEA:23032]
Step 2 of 2: phosphoribosylformylglycinamidine cyclo-ligase (EC 6.3.3.1); phosphoribosylamine--glycine ligase (EC 6.3.4.13). Genes: FCIRC_9326 (A0A8H5TGP6)
  2-formamido-N(1)-(5-O-phospho-beta-D-ribosyl)acetamidine + ATP = 5-amino-1-(5-phospho-beta-D-ribosyl)imidazole + ADP + phosphate + H(+) [RHEA:23032]
  5-phospho-beta-D-ribosylamine + glycine + ATP = N(1)-(5-phospho-beta-D-ribosyl)glycinamide + ADP + phosphate + H(+) [RHEA:17453]

Sub-pathway: 5-amino-1-(5-phospho-D-ribosyl)imidazole-4-carboxylate from 5-amino-1-(5-phospho-D-ribosyl)imidazole (carboxylase route)
Step 1 of 1: phosphoribosylaminoimidazole carboxylase (EC 4.1.1.21). Genes: FCIRC_2629 (A0A8H5UFD3)
  5-amino-1-(5-phospho-D-ribosyl)imidazole-4-carboxylate + H(+) = 5-amino-1-(5-phospho-beta-D-ribosyl)imidazole + CO2 [RHEA:10792]

Sub-pathway: 5-amino-1-(5-phospho-D-ribosyl)imidazole-4-carboxamide from 5-amino-1-(5-phospho-D-ribosyl)imidazole-4-carboxylate
Step 2 of 2: adenylosuccinate lyase (EC 4.3.2.2). Genes: FCIRC_6510 (A0A8H5WWJ1)
  N(6)-(1,2-dicarboxyethyl)-AMP = fumarate + AMP [RHEA:16853]
  (2S)-2-[5-amino-1-(5-phospho-beta-D-ribosyl)imidazole-4-carboxamido]succinate = 5-amino-1-(5-phospho-beta-D-ribosyl)imidazole-4-carboxamide + fumarate [RHEA:23920]

Sub-pathway: IMP from 5-formamido-1-(5-phospho-D-ribosyl)imidazole-4-carboxamide
Step 1 of 1: IMP cyclohydrolase (EC 3.5.4.10); phosphoribosylaminoimidazolecarboxamide formyltransferase (EC 2.1.2.3). Genes: FCIRC_4863 (A0A8H5X6G7)
  IMP + H2O = 5-formamido-1-(5-phospho-D-ribosyl)imidazole-4-carboxamide [RHEA:18445]
  (6R)-10-formyltetrahydrofolate + 5-amino-1-(5-phospho-beta-D-ribosyl)imidazole-4-carboxamide = 5-formamido-1-(5-phospho-D-ribosyl)imidazole-4-carboxamide + (6S)-5,6,7,8-tetrahydrofolate [RHEA:22192]

Sub-pathway: N(1)-(5-phospho-D-ribosyl)glycinamide from 5-phospho-alpha-D-ribose 1-diphosphate
Step 1 of 2: amidophosphoribosyltransferase (EC 2.4.2.14). Genes: FCIRC_4224 (A0A8H5X1Q0)
  5-phospho-beta-D-ribosylamine + L-glutamate + diphosphate = 5-phospho-alpha-D-ribose 1-diphosphate + L-glutamine + H2O [RHEA:14905]

Not placed at a step:
Other members. Genes: FCIRC_6616 (A0A8H5TYU8)
